Organism: Arthrobacter yangruifuii. Proteins placed by automatic annotation (unreviewed entries).

Member: glycerol-3-phosphate dehydrogenase [NAD(P)(+)] (EC 1.1.1.94); glycerol-3-phosphate dehydrogenase (NAD(+)) (EC 1.1.1.8). Genes: gpsA (GD627_06100, A0A5N6MTK1)
  sn-glycerol 3-phosphate + NAD(+) = dihydroxyacetone phosphate + NADH + H(+) [RHEA:11092]
  sn-glycerol 3-phosphate + NADP(+) = dihydroxyacetone phosphate + NADPH + H(+) [RHEA:11096]

Pathway: glycerophospholipid metabolism (membrane lipid metabolism) in Arthrobacter yangruifuii.
